A KEGG organism pathway
Organism: Candidatus Nitricoxidivorans perseverans (Prokaryotes > Bacteria > Betaproteobacteria > Nitricoxidivorans)
Derived from the reference map by orthology, which does not show that the pathway is active here.

Reaction sequence 1
1. Pantothenate => D-4'-Phosphopantothenate. ATP + Pantothenate <=> ADP + D-4'-Phosphopantothenate (R03018, EC 2.7.1.33). Catalysed by type III pantothenate kinase: OHM77_10655.
2. D-4'-Phosphopantothenate => (R)-4'-Phosphopantothenoyl-L-cysteine. CTP + D-4'-Phosphopantothenate + L-Cysteine <=> CMP + Diphosphate + (R)-4'-Phosphopantothenoyl-L-cysteine (R04231, EC 6.3.2.5). Catalysed by phosphopantothenoylcysteine decarboxylase / phosphopantothenate---cysteine ligase: coaBC (OHM77_05750).
3. (R)-4'-Phosphopantothenoyl-L-cysteine => Pantetheine 4'-phosphate. (R)-4'-Phosphopantothenoyl-L-cysteine <=> Pantetheine 4'-phosphate + CO2 (R03269, EC 4.1.1.36). Catalysed by phosphopantothenoylcysteine decarboxylase / phosphopantothenate---cysteine ligase: coaBC.
4. Pantetheine 4'-phosphate <=> Dephospho-CoA. ATP + Pantetheine 4'-phosphate <=> Diphosphate + Dephospho-CoA (R03035, EC 2.7.7.3). Catalysed by pantetheine-phosphate adenylyltransferase: coaD (OHM77_08550).
5. Dephospho-CoA => CoA. ATP + Dephospho-CoA <=> ADP + CoA (R00130, EC 2.7.1.24). Catalysed by dephospho-CoA kinase: coaE (OHM77_10670).

Reaction sequence 2 (genes listed for only part of it)
1. L-Valine <=> 3-Methyl-2-oxobutanoic acid. L-Valine + 2-Oxoglutarate <=> 3-Methyl-2-oxobutanoic acid + L-Glutamate (R01214, EC 2.6.1.42). Catalysed by branched-chain amino acid aminotransferase: OHM77_06240.
2. 3-Methyl-2-oxobutanoic acid => 2-Dehydropantoate. 5,10-Methylenetetrahydrofolate + 3-Methyl-2-oxobutanoic acid + H2O <=> Tetrahydrofolate + 2-Dehydropantoate (R01226, EC 2.1.2.11). Catalysed by 3-methyl-2-oxobutanoate hydroxymethyltransferase: panB (OHM77_05880).
3. 2-Dehydropantoate <=> (R)-Pantoate. Reaction R02472. No gene is listed for this step.
4. New starting compound: L-Aspartate => beta-Alanine. L-Aspartate <=> beta-Alanine + CO2 (R00489, EC 4.1.1.11). Catalysed by aspartate 1-decarboxylase: OHM77_05950.
5. (R)-Pantoate + beta-Alanine => Pantothenate. ATP + (R)-Pantoate + beta-Alanine <=> AMP + Diphosphate + Pantothenate (R02473, EC 6.3.2.1). Catalysed by pantoate--beta-alanine ligase: panC (OHM77_05945).

Further reactions
CoA + Apo-[acyl-carrier protein] => Acyl-carrier protein + Adenosine 3',5'-bisphosphate. CoA + Apo-[acyl-carrier protein] <=> Adenosine 3',5'-bisphosphate + Acyl-carrier protein (R01625, EC 2.7.8.7). Catalysed by holo-[acyl-carrier protein] synthase: acpS (OHM77_03260).
Pyruvate => (S)-2-Acetolactate. (S)-2-Acetolactate + CO2 <=> 2 Pyruvate (R00226, EC 2.2.1.6). Catalysed by acetolactate synthase I/II/III large subunit: OHM77_04385, ilvB (OHM77_12645); acetolactate synthase I/III small subunit: ilvN (OHM77_12650).
(S)-2-Acetolactate => (R)-2,3-Dihydroxy-3-methylbutanoate. (R)-2,3-Dihydroxy-3-methylbutanoate + NADP+ <=> (S)-2-Acetolactate + NADPH + H+ (R04439, EC 1.1.1.86). Catalysed by ketol-acid reductoisomerase: ilvC (OHM77_12655).
(R)-2,3-Dihydroxy-3-methylbutanoate => 3-Methyl-2-oxobutanoic acid. (R)-2,3-Dihydroxy-3-methylbutanoate <=> 3-Methyl-2-oxobutanoic acid + H2O (R04441, EC 4.2.1.9). Catalysed by dihydroxy-acid dehydratase: ilvD (OHM77_08235).
Pantetheine => Pantetheine 4'-phosphate. ATP + Pantetheine <=> ADP + Pantetheine 4'-phosphate (R02971, EC 2.7.1.33). Catalysed by type III pantothenate kinase: OHM77_10655.
N-((R)-Pantothenoyl)-L-cysteine => (R)-4'-Phosphopantothenoyl-L-cysteine. ATP + N-((R)-Pantothenoyl)-L-cysteine <=> ADP + (R)-4'-Phosphopantothenoyl-L-cysteine (R04391, EC 2.7.1.33). Catalysed by type III pantothenate kinase: OHM77_10655.

This pathway is Pantothenate and CoA biosynthesis - Candidatus Nitricoxidivorans perseverans.
KEGG pathway npv00770
Class: Metabolism > Metabolism of cofactors and vitamins

Modules complete in this genome
Valine/isoleucine biosynthesis, pyruvate => valine / 2-oxobutanoate => isoleucine (M00019)
Coenzyme A biosynthesis, pantothenate => CoA (M00120)
